Ether lipid biosynthesis in Columbina picui

Class: Glycerolipid metabolism. Proteins placed by automatic annotation (unreviewed entries).

Member: alkylglycerone-phosphate synthase (EC 2.5.1.26). Genes: Agps_0 (COLPIC_R09508, A0A7K4RNN3), Agps_2 (COLPIC_R09510, A0A7K4RQ25), Agps_1 (COLPIC_R09509, A0A7K4RQ85)
  a long chain fatty alcohol + a 1-acylglycerone 3-phosphate = a 1-O-alkylglycerone 3-phosphate + a long-chain fatty acid + H(+) [RHEA:36171]
